A KEGG organism pathway
Organism: Danio rerio (zebrafish) (Eukaryotes > Animals > Fishes > Cypriniformes) (part 2 of 2)
Projected from a reference pathway through KEGG orthologs, so not all of it need apply to this organism.

[Genes]
- 141382444
- 141382445
- 141382446
- 141382447
- 141382448
- 141382449
- 141382450
- 141382451
- 141382452
- 141382453
- 141382454
- 141382455
- 141382456
- 141382457
- 141382458
- 141382459
- 141382460
- 141382461
- 141382462
- 141382463
- 141382464
- 141382465
- 141382466
- 141382467
- 141382468
- 141382469
- 141382470
- 141382471
- 141382472
- 141382473
- 141382474
- 141382475
- 141382476
- 141382477
- 141382478
- 141382479
- 141382480
- 141382481
- 141382482
- 141382483
- 141382484
- 141382485
- 141382486
- 141382487
- 141382488
- 141382489
- 141382490
- 141382491
- 141382492
- 141382493
- 141382494
- 141382495
- 141382496
- 141382497
- 141382498
- 141382499
- 141382500
- 141382501
- 141382502
- 141382503
- 141382504
- 141382505
- 141382506
- 141382507
- 141382508
- 141382509
- 141382510
- 141382511
- 141382512
- 141382513
- 141382514
- 141382515
- 141382516
- 141382517
- 141382518
- 141382519
- 141382520
- 141382521
- 141382522
- 141382523
- 141382524
- 141382525
- 141382526
- 141382527
- 141382528
- 141382529
- 141382530
- 141382531
- 141382532
- 141382533
- 141382534
- 141382535
- 141382536
- 141382537
- 141382538
- 141382539
- 141382540
- 141382541
- 141382542
- 141382543
- 141382544
- 141382545
- 141382546
- 141382547
- 141382548
- 141382549
- 141382550
- 141382551
- 141382552
- 141382553
- 141382554
- 141382555
- 141382556
- 141382557
- 141382558
- 141382559
- 141382560
- 141382561
- 141382562
- 141382563
- 141382564
- 141382565
- 141382566
- 141382567
- 141382568
- 141382569
- 141382570
- 141382571
- 141382572
- 141382573
- 141382574
- 141382575
- 141382576
- 141382577
- 141382578
- 141382579
- 141382580
- 141382581
- 141382582
- 141382583
- 141382584
- 141382585
- 141382586
- 141382587
- 141382588
- 141382589
- 141382590
- 141382591
- 141382592
- 141382593
- 141382594
- 141382595
- 141382596
- 141382597
- 141382598
- 141382599
- 141382600
- 141382601
- 141382602
- 141382603
- 141382604
- 141382605
- 141382606
- 141382607
- 141382608
- 141382609
- 141382610
- 141382611
- 141382612
- 141382613
- 141382614
- 141382615
- 141382616
- 141382617
- 141382618
- 141382619
- 141382620
- 141382621
- 141382622
- 141382623
- 141382624
- 141382625
- 141382626
- 141382627
- 141382628
- 141382629
- 141382630
- 141382631
- 141382632
- 141382633
- 141382634
- 141382635
- 141382636
- 141382637
- 141382638
- 141382639
- 141382640
- 141382641
- 141382642
- 141382643
- 141382644
- 141382645
- 141382646
- 141382647
- 141382648
- 141382649
- 141382650
- 141382651
- 141382652
- 141382653
- 141382654
- 141382655
- 141382656
- 141382657
- 141382658
- 141382659
- 141382660
- 141382661
- 141382662
- 141382663
- 141382664
- 141382665
- 141382666
- 141382667
- 141382668
- 141382669
- 141382670
- 141382671
- 141382672
- 141382673
- 141382674
- 141382675
- 141382676
- 141382677
- 141382678
- 141382679
- 141382680
- 141382681
- 141382682
- 141382683
- 141382684
- 141382685
- 141382686
- 141382687
- 141382688
- 141382689
- 141382690
- 141382691
- 141382692
- 141382693
- 141382694
- 141382695
- 141382696
- 141382697
- 141382698
- 141382699
- 141382700
- 141382701
- 141382702
- 141382703
- 141382704
- 141382705
- 141382706
- 141382707
- 141382708
- 141382709
- 141382710
- 141382711
- 141382712
- 141382713
- 141382714
- 141382715
- 141382716
- 141382717
- 141382718
- 141382719
- 141382720
- 141382721
- 141382722
- 141382723
- 141382724
- 141382725
- 141382726
- 141382727
- 141382728
- 141382729
- 141382730
- 141382731
- 141382732
- 141382733
- 141382734
- 141382735
- 141382736
- 141382737
- 141382738
- 141382739
- 141382740
- 141382741
- 141382742
- 141382743
- 141382744
- 141382745
- 141382746
- 141382747
- 141382748
- 141382749
- 141382750
- 141382751
- 141382752
- 141382753
- 141382754
- 141382755
- 141382756
- 141382757
- 141382758
- 141382759
- 141382760
- 141382761
- 141382762
- 141382763
- 141382764
- 141382765
- 141382766
- 141382767
- 141382768
- 141382769
- 141382770
- 141382771
- 141382772
- 141382773
- 141382774
- 141382775
- 141382776
- 141382777
- 141382778
- 141382779
- 141382780
- 141382781
- 141382782
- 141382783
- 141382784
- 141382785
- 141382786
- 141382787
- 141382788
- 141382789
- 141382790
- 141382791
- 141382792
- 141382793
- 141382794
- 141382795
- 141382796
- 141382797
- 141382798
- 141382799
- 141382800
- 141382801
- 141382802
- 141382803
- 141382804
- 141382805
- 141382806
- 141382807
- 141382808
- 141382809
- 141382810
- 141382811
- 141382812
- 141382813
- 141382814
- 141382815
- 141382816
- 141382817
- 141382818
- 141382819
- 141382820
- 141382821
- 141382822
- 141382823
- 141382824
- 141382825
- 141382826
- 141382827
- 141382828
- 141382829
- 141382830
- 141382831
- 141382832
- 141382833
- 141382834
- 141382835
- 141382836
- 141382837
- 141382838
- 141382839
- 141382840
- 141382841
- 141382842
- 141382843
- 141382844
- 141382845
- 141382846
- 141382847
- 141382848
- 141382849
- 141382850
- 141382851
- 141382852
- 141382853
- 141382854
- 141382855
- 141382856
- 141382857
- 141382858
- 141382859
- 141382860
- 141382861
- 141382862
- 141382863
- 141382864
- 141382865
- 141382866
- 141382867
- 141382868
- 141382869
- 141382870
- 141382871
- 141382872
- 141382873
- 141382874
- 141382875
- 141382876
- 141382877
- 141382878
- 141382879
- 141382880
- 141382881
- 141382882
- 141382883
- 141382884
- 141382885
- 141382886
- 141382887
- 141382888
- 141382889
- 141382890
- 141382891
- 141382892
- 141382893
- 141382894
- 141382895
- 141382896
- 141382897
- 141382898
- 141382899
- 141382900
- 141382901
- 141382902
- 141382903
- 141382904
- 141382905
- 141382906
- 141382907
- 141382908
- 141382909
- 141382910
- 141382911
- 141382912
- 141382913
- 141382914
- 141382915
- 141382916
- 141382917
- 141382918
- 141382919
- 141382920
- 141382921
- 141382922
- 141382923
- 141382924
- 141382925
- 141382926
- 141382927
- 141382928
- 141382929
- 141382930
- 141382931
- 141382932
- 141382933
- 141382934
- 141382935
- 141382936
- 141382937
- 141382938
- 141382939
- 141382940
- 141382941
- 141382942
- 141382943
- 141382944
- 141382945
- 141382946
- 141382947
- 141382948
- 141382949
- 141382950
- 141382951
- 141382952
- 141382953
- 141382954
- 141382955
- 141382956
- 141382957
- 141382958
- 141382959
- 141382960
- 141382961
- 141382962
- 141382963
- 141382964
- 141382965
- 141382966
- 141382967
- 141382968
- 141382969
- 141382970
- 141382971
- 141382972
- 141382973
- 141382974
- 141382975
- 141382976
- 141382977
- 141382978
- 141382979
- 141382980
- 141382981
- 141382982
- 141382983
- 141382984
- 141382985
- 141382986
- 141382987
- 141382988
- 141382989
- 141382990
- 141382991
- 141382992
- 141382993
- 141382994
- 141382995
- 141382996
- 141382997
- 141382998
- 141382999
- 141383000
- 141383001
- 141383002
- 141383003
- 141383004
- 141383005
- 141383006
- 141383007
- 141383008
- 141383009
- 141383010
- 141383011
- 141383012
- 141383013
- 141383014
- 141383015
- 141383016
- 141383017
- 141383018
- 141383019
- 141383020
- 141383021
- 141383022
- 141383023
- 141383024
- 141383025
- 141383026
- 141383027
- 141383028
- 141383029
- 141383030
- 141383031
- 141383032
- 141383033
- 141383034
- 141383035
- 141383036
- 141383037
- 141383038
- 141383039
- 141383040
- 141383041
- 141383042
- 141383043
- 141383044
- 141383045
- 141383046
- 141383047
- 141383048
- 141383049
- 141383050
- 141383051
- 141383052
- 141383053
- 141383054
- 141383055
- 141383056
- 141383057
- 141383058
- 141383059
- 141383060
- 141383061
- 141383062
- 141383063
- 141383064
- 141383065
- 141383066
- 141383067
- 141383068
- 141383069
- 141383070
- 141383071
- 141383072
- 141383073
- 141383074
- 141383075
- 141383076
- 141383077
- 141383078
- 141383079
- 141383080
- 141383081
- 141383082
- 141383083
- 141383084
- 141383085
- 141383086
- 141383087
- 141383088
- 141383089
- 141383090
- 141383091
- 141383092
- 141383093
- 141383094
- 141383095
- 141383096
- 141383097
- 141383098
- 141383099
- 141383100
- 141383101
- 141383102
- 141383103
- 141383104
- 141383105
- 141383106
- 141383107
- 141383108
- 141383109
- 141383110
- 141383111
- 141383112
- 141383113
- 141383114
- 141383115
- 141383116
- 141383117
- 141383118
- 141383119
- 141383120
- 141383121
- 141383122
- 141383123
- 141383124
- 141383125
- 141383126
- 141383127
- 141383128
- 141383129
- 141383130
- 141383131
- 141383132
- 141383133
- 141383134
- 141383135
- 141383136
- 141383137
- 141383138
- 141383139
- 141383140
- 141383141
- 141383142
- 141383143
- 141383144
- 141383145
- 141383146
- 141383147
- 141383148
- 141383149
- 141383150
- 141383151
- 141383152
- 141383153
- 141383154
- 141383155
- 141383156
- 141383157
- 141383158
- 141383159
- 141383160
- 141383161
- 141383162
- 141383163
- 141383164
- 141383165
- 141383166
- 141383167
- 141383168
- 141383169
- 141383170
- 141383171
- 141383172
- 141383173
- 141383174
- 141383175
- 141383176
- 141383177
- 141383178
- 141383179
- 141383180
- 141383181
- 141383182
- 141383183
- 141383184
- 141383185
- 141383186
- 141383187
- 141383188
- 141383189
- 141383190
- 141383191
- 141383192
- 141383193
- 141383194
- 141383195
- 141383196
- 141383197
- 141383198
- 141383199
- 141383200
- 141383201
- 141383202
- 141383203
- 141383204
- 141383205
- 141383206
- 141383207
- 141383208
- 141383209
- 141383210
- 141383211
- 141383212
- 141383213
- 141383214
- 141383215
- 141383216
- 141383217
- 141383218
- 141383219
- 141383220
- 141383221
- 141383222
- 141383223
- 141383224
- 141383225
- 141383226
- 141383227
- 141383228
- 141383229
- 141383230
- 141383231
- 141383232
- 141383233
- 141383234
- 141383235
- 141383236
- 141383237
- 141383238
- 141383239
- 141383240
- 141383241
- 141383242
- 141383243
- 141383244
- 141383245
- 141383246
- 141383247
- 141383248
- 141383249
- 141383250
- 141383251
- 141383252
- 141383253
- 141383254
- 141383255
- 141383256
- 141383257
- 141383258
- 141383259
- 141383260
- 141383261
- 141383262
- 141383263
- 141383264
- 141383265
- 141383266
- 141383267
- 141383268
- 141383269
- 141383271
- 141383272
- 141383273
- 141383274
- 141383275
- 141383276
- 141383277
- 141383278
- 141383279
- 141383280
- 141383281
- 141383282
- 141383283
- 141383284
- 141383285
- 141383286
- 141383287
- 141383288
- 141383289
- 141383290
- 141383291
- 141383292
- 141383293
- 141383294
- 141383295
- 141383296
- 141383297
- 141383298
- 141383299
- 141383300
- 141383301
- 141383302
- 141383303
- 141383304
- 141383306
- 141383307
- 141383308
- 141383309
- 141383311
- 141383312
- 141383313
- 141383314
- 141383315
- 141383316
- 141383317
- 141383318
- 141383319
- 141383320
- 141383321
- 141383322
- 141383323
- 141383324
- 141383325
- 141383326
- 141383327
- 141383328
- 141383329
- 141383330
- 141383331
- 141383332
- 141383333
- 141383334
- 141383335
- 141383336
- 141383337
- 141383338
- 141383339
- 141383340
- 141383341
- 141383342
- 141383343
- 141383344
- 141383345
- 141383346
- 141383347
- 141383348
- 141383349
- 141383350
- 141383351
- 141383352
- 141383353
- 141383354
- 141383355
- 141383356
- 141383357
- 141383358
- 141383359
- 141383360
- 141383361
- 141383362
- 141383363
- 141383364
- 141383365
- 141383366
- 141383367
- 141383368
- 141383369
- 141383370
- 141383371
- 141383372
- 141383373
- 141383374
- 141383375
- 141383376
- 141383377
- 141383378
- 141383379
- 141383380
- 141383381
- 141383382
- 141383383
- 141383384
- 141383385
- 141383386
- 141383387
- 141383388
- 141383389
- 141383390
- 141383391
- 141383392
- 141383393
- 141383394
- 141383395
- 141383396
- 141383397
- 141383398
- 141383399
- 141383400
- 141383401
- 141383402
- 141383403
- 141383404
- 141383405
- 141383406
- 141383407
- 141383408
- 141383409
- 141383410
- 141383411
- 141383412
- 141383413
- 141383414
- 141383415
- 141383416
- 141383417
- 141383418
- 141383419
- 141383420
- 141383421
- 141383422
- 141383423
- 141383424
- 141383425
- 141383426
- 141383427
- 141383428
- 141383429
- 141383430
- 141383431
- 141383432
- 141383434
- 141383435
- 141383436
- 141383437
- 141383438
- 141383439
- 141383440
- 141383441
- 141383442
- 141383443
- 141383444
- 141383445
- 141383446
- 141383447
- 141383448
- 141383449
- 141383450
- 141383451
- 141383452
- 141383453
- 141383454
- 141383455
- 141383456
- 141383457
- 141383458
- 141383459
- 141383460
- 141383461
- 141383462
- 141383463
- 141383464
- 141383465
- 141383466
- 141383467
- 141383468
- 141383469
- 141383470
- 141383471
- 141383472
- 141383473
- 141383474
- 141383475
- 141383476
- 141383477
- 141383478
- 141383479
- 141383480
- 141383481
- 141383482
- 141383483
- 141383484
- 141383485
- 141383486
- 141383487
- 141383488
- 141383489
- 141383490
- 141383491
- 141383492
- 141383493
- 141383494
- 141383495
- 141383496
- 141383497
- 141383498
- 141383499
- 141383500
- 141383501
- 141383502
- 141383503
- 141383504
- 141383505
- 141383506
- 141383507
- 141383508
- 141383509
- 141383510
- 141383511
- 141383512
- 141383513
- 141383514
- 141383515
- 141383516
- 141383517
- 141383518
- 141383519
- 141383520
- 141383521
- 141383522
- 141383523
- 141383524
- 141383525
- 141383526
- 141383527
- 141383528
- 141383529
- 141383530
- 141383531
- 141383532
- 141383533
- 141383534
- 141383535
- 141383536
- 141383537
- 141383538
- 141383539
- 141383540
- 141383541
- 141383542
- 141383543
- 141383544
- 141383545
- 141383546
- 141383547
- 141383548
- 141383549
- 141383550
- 141383553
- 141383556
- 141383557
- 141383558
- 141383559
- 141383560
- 141383561
- 141383562
- 141383563
- 141383564
- 141383565
- 141383566
- 141383568
- 141383569
- 141383571
- 141383572
- 141383573
- 141383574
- 141383575
- 141383576
- 141383577
- 141383578
- 141383579
- 141383580
- 141383581
- 141383582
- 141383583
- 141383584
- 141383585
- 141383586
- 141383587
- 141383588
- 141383589
- 141383590
- 141383591
- 141383592
- 141383593
- 141383594
- 141383595
- 141383596
- 141383597
- 141383598
- 141383599
- 141383600
- 141383601
- 141383602
- 141383603
- 141383604
- 141383605
- 141383606
- 141383607
- 141383608
- 141383609
- 141383610
- 141383611
- 141383612
- 141383613
- 141383614
- 141383616
- 141383617
- 141383618
- 141383619
- 141383620
- 141383621
- 141383622
- 141383623
- 141383624
- 141383625
- 141383626
- 141383627
- 141383628
- 141383629
- 141383631
- 141383632
- 141383633
- 141383634
- 141383635
- 141383636
- 141383637
- 141383638
- 141383639
- 141383640
- 141383641
- 141383642
- 141383643
- 141383644
- 141383645
- 141383646
- 141383647
- 141383648
- 141383649
- 141383650
- 141383651
- 141383652
- 141383653
- 141383654
- 141383655
- 141383656
- 141383657
- 141383658
- 141383659
- 141383660
- 141383661
- 141383662
- 141383663
- 141383664
- 141383665
- 141383666
- 141383667
- 141383668
- 141383669
- 141383670
- 141383671
- 141383672
- 141383673
- 141383675
- 141383676
- 141383677
- 141383678
- 141383679
- 141383680
- 141383681
- 141383682
- 141383683
- 141383684
- 141383685
- 141383686
- 141383687
- 141383688
- 141383689
- 141383690
- 141383691
- 141383692
- 141383693
- 141383694
- 141383695
- 141383696
- 141383697
- 141383699
- 141383700
- 141383701
- 141383702
- 141383703
- 141383708
- 141383716
- 141383724
- 141383725
- 141383726
- 141383727
- 141383728
- 141383729
- 141383730
- 141383731
- 141383732
- 141383733
- 141383735
- 141383736
- 141383737
- 141383738
- 141383739
- 141383740
- 141383741
- 141383742
- 141383743
- 141383745
- 141383746
- 141383749
- 141383750
- 141383751
- 141383752
- 141383753
- 141383754
- 141383755
- 141383756
- 141383757
- 141383758
- 141383759
- 141383760
- 141383761
- 141383762
- 141383763
- 141383764
- 141383765
- 141383766
- 141383767
- 141383768
- 141383769
- 141383770
- 141383771
- 141383772
- 141383773
- 141383774
- 141383775
- 141383776
- 141383777
- 141383778
- 141383779
- 141383780
- 141383781
- 141383782
- 141383783
- 141383784
- 141383785
- 141383786
- 141383787
- 141383788
- 141383789
- 141383791
- 141383792
- 141383793
- 141383794
- 141383795
- 141383796
- 141383797
- 141383798
- 141383799
- 141383800
- 141383801
- 141383802
- 141383803
- 141383804
- 141383805
- 141383806
- 141383807
- 141383808
- 141383809
- 141383810
- 141383811
- 141383812
- 141383813
- 141383814
- 141383816
- 141383817
- 141383818
- 141383819
- 141383820
- 141383821
- 141383822
- 141383823
- 141383824
- 141383825
- 141383827
- 141383828
- 141383829
- 141383830
- 141383831
- 141383832
- 141383833
- 141383834
- 141383835
- 141383836
- 141383837
- 141383838
- 141383839
- 141383840
- 141383841
- 141383843
- 141383844
- 141383846
- 141383849
- 141383850
- 141383851
- 141383852
- 141383853
- 141383854
- 141383855
- 141383856
- 141383857
- 141383858
- 141383859
- 141383860
- 141383861
- 141383862
- 141383863
- 141383864
- 141383865
- 141383866
- 141383867
- 141383868
- 141383869
- 141383870
- 141383871
- 141383872
- 141383873
- 141383874
- 141383875
- 141383876
- 141383877
- 141383878
- 141383879
- 141383880
- 141383881
- 141383882
- 141383883
- 141383884
- 141383885
- 141383886
- 141383887
- 141383888
- 141383889
- 141383890
- 141383891
- 141383892
- 141383893
- 141383894
- 141383895
- 141383896
- 141383897
- 141383898
- 141383899
- 141383900
- 141383901
- 141383902
- 141383903
- 141383904
- 141383906
- 141383907
- 141383908
- 141383909
- 141383910
- 141383911
- 141383912
- 141383913
- 141383914
- 141383915
- 141383916
- 141383917
- 141383919
- 141383920
- 141383921
- 141383923
- 141383924
- 141383925
- 141383927
- 141383935
- 141383940
- 141383946
- 141383953
- 141383954
- 141383955
- 141383956
- 141383957
- 141383958
- 141383959
- 141383960
- 141383961
- 141383962
- 141383963
- 141383964
- 141383965
- 141383966
- 141383967
- 141383968
- 141383969
- 141383970
- 141383971
- 141383972
- 141383973
- 141383974
- 141383975
- 141383976
- 141383977
- 141383978
- 141383979
- 141383980
- 141383981
- 141383982
- 141383983
- 141383984
- 141383985
- 141383986
- 141383987
- 141383988
- 141383989
- 141383990
- 141383991
- 141383992
- 141383993
- 141383994
- 141383995
- 141383996
- 141383997
- 141383998
- 141383999
- 141384000
- 141384001
- 141384002
- 141384003
- 141384004
- 141384005
- 141384006
- 141384007
- 141384008
- 141384009
- 141384010
- 141384011
- 141384012
- 141384013
- 141384014
- 141384017
- 141384018
- 141384019
- 141384020
- 141384022
- 141384026
- 141384027
- 141384029
- 141384033
- 141384043
- 141384053
- 141384063
- 141384066
- 141384076
- 141384149
- 141384159
- 141384165
- 141384167
- 141384169
- 141384170
- 141384172
- 141384173
- 141384179
- 141384182
- 141384183
- 141384185
- 141384188
- 141384189
- 141384197
- 141384208
- 141384211
- 141384219
- 141384220
- 141384222
- 141384223
- 141384224
- 141384226
- 141384232
- 141384238
- 141384246
- 141384257
- 141384265
- 141384270
- 141384274
- 141384275
- 141385863
- 141385864
- 141385865
- 141385866
- 141385867
- 141385868
- 141385869
- 141385870
- rps5 (192297): small subunit ribosomal protein S5e [K02989]
- rpl35 (192299): large subunit ribosomal protein L35e [K02918]
- rps18 (192300): small subunit ribosomal protein S18e [K02964]
- rpl24 (192301): large subunit ribosomal protein L24e [K02896]
- rpl36a (195819): large subunit ribosomal protein L44e [K02929]
- rack1 (30722): guanine nucleotide-binding protein subunit beta-2-like 1 protein [K14753]
- rpl3 (322571): large subunit ribosomal protein L3e [K02925]
- rpl10a (323305): large subunit ribosomal protein L10Ae [K02865]
- rpl14 (323365): large subunit ribosomal protein L14e [K02875]
- rpl27 (325618): large subunit ribosomal protein L27e [K02901]
- rpl5a (326961): large subunit ribosomal protein L5e [K02932]
- rpl12 (327089): large subunit ribosomal protein L12e [K02870]
- mrpl39 (334588): large subunit ribosomal protein L39 [K17420]
- rpl23a (335539): large subunit ribosomal protein L23Ae [K02893]
- rpl41 (335588): large subunit ribosomal protein L41e [K02928]
- rplp2a (335629): large subunit ribosomal protein LP2 [K02943]
- mrpl3 (336283): large subunit ribosomal protein L3 [K02906]
- rps3 (336550): small subunit ribosomal protein S3e [K02985]
- rpl21 (336568): large subunit ribosomal protein L21e [K02889]
- rpl17 (336641): large subunit ribosomal protein L17e [K02880]
- rps26 (336662): small subunit ribosomal protein S26e [K02976]
- rps14 (336687): small subunit ribosomal protein S14e [K02955]
- rpl9 (336702): large subunit ribosomal protein L9e [K02940]
- rpl7 (336710): large subunit ribosomal protein L7e [K02937]
- rpl10 (336712): large subunit ribosomal protein L10e [K02866]
- rpl30 (336713): large subunit ribosomal protein L30e [K02908]
- rplp1 (336719): large subunit ribosomal protein LP1 [K02942]
- rpl27a (336726): large subunit ribosomal protein L27Ae [K02900]
- rpl6 (336727): large subunit ribosomal protein L6e [K02934]
- rps15a (336764): small subunit ribosomal protein S15Ae [K02957]
- rpl23 (336812): large subunit ribosomal protein L23e [K02894]
- rps12 (337007): small subunit ribosomal protein S12e [K02951]
- rpl7a (337010): large subunit ribosomal protein L7Ae [K02936]
- rpl4 (337090): large subunit ribosomal protein L4e [K02930]
- rps15 (337148): small subunit ribosomal protein S15e [K02958]
- rps3a (337240): small subunit ribosomal protein S3Ae [K02984]
- rps27a (337810): ubiquitin-ribosomal protein eS31 fusion protein [K02977]
- rpl13 (378961): large subunit ribosomal protein L13e [K02873]
- 393277
- rpl8 (393686): large subunit ribosomal protein L8e [K02938]
- faua (393710): small subunit ribosomal protein S30e [K02983]
- rps26l (393715): small subunit ribosomal protein S26e [K02976]
- rps19 (393723): small subunit ribosomal protein S19e [K02966]
- rps7 (393725): small subunit ribosomal protein S7e [K02993]
- rps27.2 (393738): small subunit ribosomal protein S27e [K02978]
- 393788
- rps17 (393818): small subunit ribosomal protein S17e [K02962]
- rpsa (394027): small subunit ribosomal protein SAe [K02998]
- rpl18a (394035): large subunit ribosomal protein L18Ae [K02882]
- rpl28 (394036): large subunit ribosomal protein L28e [K02903]
- rpl34 (394097): large subunit ribosomal protein L34e [K02915]
- rps10 (394121): small subunit ribosomal protein S10e [K02947]
- mrpl14 (394122): large subunit ribosomal protein L14 [K02874]
- rps21 (394166): small subunit ribosomal protein S21e [K02971]
- rps24 (394194): small subunit ribosomal protein S24e [K02974]
- mrpl38 (405881): large subunit ribosomal protein L38 [K17419]
- rpl36 (405888): large subunit ribosomal protein L36e [K02920]
- rps29 (405889): small subunit ribosomal protein S29e [K02980]
- rsl24d1 (406266): large subunit ribosomal protein L24e [K02896]
- rps28 (406307): small subunit ribosomal protein S28e [K02979]
- rpl26 (406387): large subunit ribosomal protein L26e [K02898]
- rps20 (406485): small subunit ribosomal protein S20e [K02969]
- rpl19 (406489): large subunit ribosomal protein L19e [K02885]
- rps2 (406565): small subunit ribosomal protein S2e [K02981]
- rps11 (406686): small subunit ribosomal protein S11e [K02949]
- mrps31 (407642): small subunit ribosomal protein S31 [K17410]
- rps8a (407690): small subunit ribosomal protein S8e [K02995]
- mrpl23 (415142): large subunit ribosomal protein L23 [K02892]
- rpl37 (415159): large subunit ribosomal protein L37e [K02922]
- rpl39 (415168): large subunit ribosomal protein L39e [K02924]
- rps13 (415169): small subunit ribosomal protein S13e [K02953]
- rpl5b (415196): large subunit ribosomal protein L5e [K02932]
- rpl11 (415229): large subunit ribosomal protein L11e [K02868]
- mrps33 (432383): small subunit ribosomal protein S33 [K17411]
- mrpl24 (436674): large subunit ribosomal protein L24 [K02895]
- mrps26 (436691): small subunit ribosomal protein S26 [K17405]
- mrpl43 (436701): large subunit ribosomal protein L43 [K17424]
- mrps15 (436758): small subunit ribosomal protein S15 [K02956]
- rpl38 (436759): large subunit ribosomal protein L38e [K02923]
- rpl35a (436760): large subunit ribosomal protein L35Ae [K02917]
- mrpl46 (436791): large subunit ribosomal protein L46 [K17427]
- mrpl11 (436829): large subunit ribosomal protein L11 [K02867]
- rps6 (445028): small ribosomal subunit protein eS6 [K02991]
- rpl18 (445038): large subunit ribosomal protein L18e [K02883]
- rpl29 (445040): large subunit ribosomal protein L29e [K02905]
- mrpl15 (445041): large subunit ribosomal protein L15 [K02876]
- rpl15 (445053): large subunit ribosomal protein L15e [K02877]
- mrpl19 (445150): large subunit ribosomal protein L19 [K02884]
- mrps23 (445221): small subunit ribosomal protein S23 [K17402]
- mrps27 (445321): small subunit ribosomal protein S27 [K17406]
- 447873
- mrpl53 (447915): large subunit ribosomal protein L53 [K17434]
- mrpl17 (447945): large subunit ribosomal protein L17 [K02879]
- rps4x (449547): small subunit ribosomal protein S4e [K02987]
- mrps16 (450009): small subunit ribosomal protein S16 [K02959]
- mrpl16 (493604): large subunit ribosomal protein L16 [K02878]
- mrpl48 (503593): large subunit ribosomal protein L48 [K17429]
- mrps35 (503880): small subunit ribosomal protein S35 [K17413]
- zgc:114188 (541327): small subunit ribosomal protein S17e [K02962]
- mrpl10 (541330): large subunit ribosomal protein L10 [K02864]
- mrps25 (550252): small subunit ribosomal protein S25 [K17404]
- mrpl12 (550391): large subunit ribosomal protein L7/L12 [K02935]
- mrps18b (550455): small subunit ribosomal protein S18b, mitochondrial [K16174]
- faub (550564): small subunit ribosomal protein S30e [K02983]
- mrpl34 (552972): large subunit ribosomal protein L34 [K02914]
- mrpl1 (553284): large subunit ribosomal protein L1 [K02863]
- mrpl13 (553555): large subunit ribosomal protein L13 [K02871]
- mrps17 (553580): small subunit ribosomal protein S17 [K02961]
- mrpl27 (553709): large subunit ribosomal protein L27 [K02899]
- mrps24 (553711): small subunit ribosomal protein S24 [K17403]
- mrpl4 (553771): large subunit ribosomal protein L4 [K02926]
- mrpl30 (553799): large subunit ribosomal protein L30 [K02907]
- mrpl41 (553805): large subunit ribosomal protein L41 [K17422]
- mrpl28 (554098): large subunit ribosomal protein L28 [K02902]
- rps27.1 (554155): small subunit ribosomal protein S27e [K02978]
- mrps30 (555760): small subunit ribosomal protein S30 [K17409]
- mrps11 (556272): small subunit ribosomal protein S11 [K02948]
- rpl32 (556556): large subunit ribosomal protein L32e [K02912]
- mrps22 (556778): small subunit ribosomal protein S22 [K17401]
- rpl22 (557397): large subunit ribosomal protein L22e [K02891]
- mrpl47 (557789): large subunit ribosomal protein L47 [K17428]
- mrps18a (558080): small subunit ribosomal protein S18 [K02963]
- rplp2b (558312): large subunit ribosomal protein LP2 [K02943]
- mrpl49 (558658): large subunit ribosomal protein L49 [K17430]
- dap3 (559007): small subunit ribosomal protein S29 [K17408]
- rpl13a (560828): large subunit ribosomal protein L13Ae [K02872]
- mrps5 (562703): small subunit ribosomal protein S5 [K02988]
- mrpl55 (564733): large subunit ribosomal protein L55 [K17436]
- mrps10 (565937): small subunit ribosomal protein S10 [K02946]
- kgd4 (567309): small subunit ribosomal protein S36 [K17414]
- mrpl37 (567819): large subunit ribosomal protein L37 [K17418]
- mrpl42 (568235): large subunit ribosomal protein L42 [K17423]
- mrps18c (569841): small subunit ribosomal protein S18 [K02963]
- mrpl44 (571210): large subunit ribosomal protein L44 [K17425; EC 3.1.26.-]
- mrpl2 (571648): large subunit ribosomal protein L2 [K02886]
- rpl37a (572109): large subunit ribosomal protein L37Ae [K02921]
- mrpl9 (572170): large subunit ribosomal protein L9 [K02939]
- rplp0 (58101): large subunit ribosomal protein LP0 [K02941]
- mrps7 (619204): small subunit ribosomal protein S7 [K02992]
- uba52 (641289): ubiquitin-ribosomal protein eL40 fusion protein [K02927]
- rps27l (677743): small subunit ribosomal protein S27e [K02978]
- rpl31 (677758): large subunit ribosomal protein L31e [K02910]
- rpl22l1 (735250): large subunit ribosomal protein L22e [K02891]
- mrps14 (751639): small subunit ribosomal protein S14 [K02954]
- mrpl20 (751640): large subunit ribosomal protein L20 [K02887]
- mrps9 (751681): small subunit ribosomal protein S9 [K02996]
- mrpl32 (751730): large subunit ribosomal protein L32 [K02911]
- mrps6 (751746): small subunit ribosomal protein S6 [K02990]
- mrpl35 (767758): large subunit ribosomal protein L35 [K02916]
- rps16 (767765): small subunit ribosomal protein S16e [K02960]
- mrpl18 (768187): large subunit ribosomal protein L18 [K02881]
- mrpl21 (768305): large subunit ribosomal protein L21 [K02888]
- mrps28 (777746): small subunit ribosomal protein S28 [K17407]
- mrps2 (791211): small subunit ribosomal protein S2 [K02967]
- mrps12 (793878): small subunit ribosomal protein S12 [K02950]
- mrps34 (795846): small subunit ribosomal protein S34 [K17412]
- mrpl51 (797002): large subunit ribosomal protein L51 [K17432]
- 798685: large subunit ribosomal protein L9e [K02940]

This pathway is Ribosome - Danio rerio (zebrafish).
KEGG pathway dre03010
